Organism: Homo sapiens
Evidence: text mining, prediction, high-throughput screens or automatic expansion of pathway diagrams; not curated as such by hand

Text-mined or predicted regulation:
Transcription factors without a cited paper, each regulates transcription of [this gene product]: FOXA1, STAT1 [PAZAR, DoRothEA confidence D]; PCGF2 [ReMap, DoRothEA confidence D]; SETDB1, ZNF263 [ENCODE-proximal]

Target: TCHH
Identifier: Q07283
Protein name: Trichohyalin